Organism: Chenopodium quinoa
Source: MapMan bin assignment (MapMan store resource 546)

Genes assigned to this bin (2):
- aur62006807-ra
- aur62000466-ra

MapMan bin: Protein modification > phosphorylation > protein kinase (Haspin)
Identifier: 18.4.11
Parent bin: Protein modification > phosphorylation
